A KEGG organism pathway
Organism: Salinivibrio kushneri (Prokaryotes > Bacteria > other Gammaproteobacteria > Salinivibrio)
Derived from the reference map by orthology, which does not show that the pathway is active here.

## Reaction sequence 1
1. UDP-glucose => UDP-glucuronate. UDP-glucose + H2O + 2 NAD+ <=> UDP-glucuronate + 2 NADH + 2 H+ (R00286, EC 1.1.1.22). Catalysed by UDPglucose 6-dehydrogenase: FCN78_08735.
2. UDP-glucuronate <=> UDP-D-galacturonate (R01385, EC 5.1.3.6). Catalysed by UDP-glucuronate 4-epimerase: FCN78_08595.

## Further reactions
- D-Glucuronolactone <=> D-Glucarate. D-Glucuronolactone + NAD+ + 2 H2O <=> D-Glucarate + NADH + H+ (R02957, EC 1.2.1.3). Catalysed by aldehyde dehydrogenase (NAD+): FCN78_06130.
- 2,5-Dioxopentanoate <=> 2-Oxoglutarate. 2,5-Dioxopentanoate + NADP+ + H2O <=> 2-Oxoglutarate + NADPH + H+ (R00264, EC 1.2.1.3). Catalysed by aldehyde dehydrogenase (NAD+): FCN78_06130.

The pathway described above: Ascorbate and aldarate metabolism - Salinivibrio kushneri
KEGG pathway sks00053
Class: Metabolism > Carbohydrate metabolism

## Modules complete in this genome
- UDP-GlcA/GalA biosynthesis, UDP-Glc => UDP-GlcA => UDP-GalA (M00999)
